A KEGG organism pathway
Organism: Mycolicibacterium alvei (Prokaryotes > Bacteria > Actinomycetota > Mycolicibacterium)
Genes are placed on KEGG's reference pathway by orthology. The organism may not use every step.
Only part of this genome's gene assignments is listed here.

[Reactions]
* 2-Oxo-3-hydroxy-4-phosphobutanoate <=> O-Phospho-4-hydroxy-L-threonine. O-Phospho-4-hydroxy-L-threonine + 2-Oxoglutarate <=> 2-Oxo-3-hydroxy-4-phosphobutanoate + L-Glutamate (R05085, EC 2.6.1.52). Catalysed by phosphoserine aminotransferase: serC (MALV_44940).
* Pyridoxine phosphate => Pyridoxal phosphate. Pyridoxine phosphate + Oxygen <=> Hydrogen peroxide + Pyridoxal phosphate (R00278, EC 1.4.3.5). Catalysed by pyridoxamine 5'-phosphate oxidase: pdxH (MALV_45050).
* D-Ribose 5-phosphate + D-Glyceraldehyde 3-phosphate + L-Glutamine => Pyridoxal phosphate. D-Ribose 5-phosphate + D-Glyceraldehyde 3-phosphate + L-Glutamine <=> Pyridoxal phosphate + L-Glutamate + 3 H2O + Orthophosphate (R10089, EC 4.3.3.6). Catalysed by pyridoxal 5'-phosphate synthase pdxS subunit: pdxS (MALV_11850); pyridoxal 5'-phosphate synthase pdxT subunit: pdxT (MALV_11830).
* O-Phospho-4-hydroxy-L-threonine => 4-Hydroxy-L-threonine. O-Phospho-4-hydroxy-L-threonine + H2O <=> 4-Hydroxy-L-threonine + Orthophosphate (R05086, EC 4.2.3.1). Catalysed by threonine synthase: thrC (MALV_50920).
* Pyridoxal => Pyridoxal phosphate. ATP + Pyridoxal <=> ADP + Pyridoxal phosphate (R00174, EC 2.7.1.35). Catalysed by pyridoxine kinase: MALV_31900.
* Pyridoxine <=> Pyridoxal. Pyridoxine + Oxygen <=> Pyridoxal + Hydrogen peroxide (R01711, EC 1.4.3.5). Catalysed by pyridoxamine 5'-phosphate oxidase: pdxH.
* Pyridoxine => Pyridoxine phosphate. ATP + Pyridoxine <=> ADP + Pyridoxine phosphate (R01909, EC 2.7.1.35). Catalysed by pyridoxine kinase: MALV_31900.
* Pyridoxamine phosphate => Pyridoxal phosphate. Pyridoxamine phosphate + H2O + Oxygen <=> Pyridoxal phosphate + Ammonia + Hydrogen peroxide (R00277, EC 1.4.3.5). Catalysed by pyridoxamine 5'-phosphate oxidase: pdxH.
* Pyridoxamine <=> Pyridoxal. Pyridoxamine + H2O + Oxygen <=> Pyridoxal + Ammonia + Hydrogen peroxide (R01710, EC 1.4.3.5). Catalysed by pyridoxamine 5'-phosphate oxidase: pdxH.
* Pyridoxamine => Pyridoxamine phosphate. ATP + Pyridoxamine <=> ADP + Pyridoxamine phosphate (R02493, EC 2.7.1.35). Catalysed by pyridoxine kinase: MALV_31900.

This pathway is Vitamin B6 metabolism - Mycolicibacterium alvei.
KEGG pathway malv00750
Class: Metabolism > Metabolism of cofactors and vitamins

[Modules complete in this genome]
* Pyridoxal phosphate biosynthesis, R5P + glyceraldehyde-3P + glutamine => pyridoxal-P (M00916)
